Target: Foxg1
Organism: Mus musculus (translated from human by orthology)
Evidence: text mining, prediction, high-throughput screens or automatic expansion of pathway diagrams; not curated as such by hand
Identifier: Q60987
Protein name: Forkhead box protein G1

Text-mined or predicted regulation:
Chka (Choline kinase alpha) acts on Foxg1 [REACH, Sparser; PMID 17435750, 32158381]
Igf1 (Insulin-like growth factor 1) acts on Foxg1 [REACH, Sparser; PMID 22357867]
Foxg1 (Forkhead box protein G1) induces transcription of Foxg1 [ExTRI; PMID 11238932, 23660594]
Foxd1 (Forkhead box protein D1) represses transcription of Foxg1 [GEREDB; PMID 19450575]
Kdm5b (Lysine-specific demethylase 5B) induces transcription of Foxg1 [GEREDB; PMID 17973255]
Pax3 represses transcription of Foxg1 [GEREDB; PMID 19149881]
Pax6 (Paired box protein Pax-6) induces transcription of Foxg1 [ExTRI, ReMap, DoRothEA confidence D; PMID 21418559]
Transcription factors without a cited paper, each regulates transcription of Foxg1: Ctcf, E2f4, Egr1, Fos, Sox2, Stat1 [PAZAR, DoRothEA confidence D]; Klf9, Pcgf2 [ReMap, DoRothEA confidence D]; Suz12, Tcf12 [ENCODE-proximal]
Phosphorylation at Ser19 by Chka [REACH, Sparser; PMID 17435750, 32158381]
Phosphorylation at Thr271 by Igf1 [REACH, Sparser; PMID 22357867]